# Capnocytophaga sputigena NCTC11097

Carbohydrate-active enzymes of this genome, by CAZy family (locus or protein name [GenBank protein]).
Taxonomy ID: 1019
Lineage: cellular organisms; Bacteria; Pseudomonadati; FCB group; Bacteroidota/Chlorobiota group; Bacteroidota; Flavobacteriia; Flavobacteriales; Flavobacteriaceae; Capnocytophaga
Glycoside Hydrolases (GH) in 57 proteins; GlycosylTransferases (GT) in 35 proteins; Carbohydrate Esterases (CE) in 4 proteins; Carbohydrate-Binding Modules (CBM) in 9 proteins

GH2
  NCTC11097_01255 (Lacz_2) [VEI54053.1]
  NCTC11097_01257 (Lacz_3) [VEI54057.1]
  NCTC11097_00525 (Lacz_1) [VEI52923.1]
  NCTC11097_01707 (Ebga_1) [VEI54934.1]
GH2+CBM32
  NCTC11097_01830 (Ebga_2) [VEI55177.1]
GH3
  NCTC11097_00866 (BglB) [VEI53299.1]
  NCTC11097_02193 (YbbD) [VEI55867.1]
  NCTC11097_01844 (BglX) [VEI55205.1]
GH5
  NCTC11097_01256 [VEI54055.1]
GH6
  NCTC11097_02613 (CenA) [VEI56680.1]
GH13
  NCTC11097_00821 [VEI53212.1]
  NCTC11097_02708 (ApU) [VEI56865.1]
GH16
  NCTC11097_01254 (Bgla_1) [VEI54051.1]
  NCTC11097_01753 (Bgla_2) [VEI55025.1]
  NCTC11097_01941 (Bgla_4) [VEI55388.1]
GH18
  NCTC11097_01735 [VEI54989.1]
  NCTC11097_00773 [VEI53162.1]
  NCTC11097_00973 [VEI53510.1]
GH20
  NCTC11097_00428 [VEI52827.1]
  NCTC11097_01139 [VEI53829.1]
  NCTC11097_02538 [VEI56547.1]
  NCTC11097_00955 [VEI53476.1]
  NCTC11097_02390 [VEI56253.1]
GH23
  NCTC11097_02519 (Mltd_2) [VEI56509.1]
GH23+CBM50
  NCTC11097_02209 (Mltd_1) [VEI55895.1]
GH25
  NCTC11097_02700 (AcM) [VEI56849.1]
GH29
  NCTC11097_00313 [VEI52717.1]
GH30
  NCTC11097_00868 [VEI53303.1]
GH31
  NCTC11097_00846 (YicI) [VEI53260.1]
GH32
  NCTC11097_02326 (SacA) [VEI56125.1]
GH33
  NCTC11097_02583 (NedA) [VEI56624.1]
GH57
  NCTC11097_01697 [VEI54914.1]
GH65
  NCTC11097_01002 (Kojp_1) [VEI53566.1]
  NCTC11097_01772 (Kojp_2) (fragment) [VEI55063.1]
GH66
  NCTC11097_01534 [VEI54593.1]
GH73
  NCTC11097_00267 (Lytg_1) [VEI52671.1]
  NCTC11097_01158 (Flgj_1) [VEI53864.1]
  NCTC11097_01801 (Flgj_2) [VEI55121.1]
GH73+CBM50
  NCTC11097_02066 (Lytg_2) [VEI55638.1]
GH92
  NCTC11097_01812 [VEI55143.1]
  NCTC11097_02340 [VEI56153.1]
  NCTC11097_01679 [VEI54880.1]
  NCTC11097_02199 [VEI55877.1]
GH95
  NCTC11097_00418 [VEI52817.1]
GH97
  NCTC11097_01001 [VEI53564.1]
  NCTC11097_01532 [VEI54589.1]
  NCTC11097_01826 [VEI55169.1]
GH109
  NCTC11097_02307 [VEI56088.1]
GH110
  NCTC11097_02389 (GlaB) (fragment) [VEI56250.1]
GH130
  NCTC11097_01415 [VEI54365.1]
GH133
  NCTC11097_01700 [VEI54920.1]
GH144
  NCTC11097_01838 [VEI55193.1]
GH164
  NCTC11097_01259 [VEI54061.1]
GH171
  NCTC11097_00508 [VEI52906.1]
GT2
  NCTC11097_00947 (Wbbl_1) [VEI53460.1]
  NCTC11097_00403 (Arnc_1) [VEI52802.1]
  NCTC11097_02294 (YfdH) [VEI56062.1]
  NCTC11097_01080 (Pgac_2) [VEI53711.1]
  NCTC11097_00568 (Arnc_2) [VEI52966.1]
  NCTC11097_00161 (IcaA) [VEI52565.1]
  NCTC11097_01288 [VEI54119.1]
  NCTC11097_00103 (Pgac_1) [VEI52509.1]
  NCTC11097_01275 [VEI54093.1]
  NCTC11097_02183 (KfoC) [VEI55850.1]
  NCTC11097_01291 (Wbbl_2) [VEI54125.1]
GT3+GT35
  NCTC11097_00893 (MalP) [VEI53352.1]
GT4
  NCTC11097_01698 [VEI54916.1]
  NCTC11097_00379 (PimB) [VEI52782.1]
  NCTC11097_01661 [VEI54844.1]
  NCTC11097_01290 [VEI54123.1]
  NCTC11097_01282 (fragment) [VEI54107.1]
  NCTC11097_01261 (MshA) [VEI54065.1]
GT5
  NCTC11097_02439 (Glga1) (fragment) [VEI56350.1]
GT6+GT11
  NCTC11097_01289 [VEI54121.1]
GT9
  NCTC11097_00519 (RfaQ) [VEI52917.1]
GT11
  NCTC11097_01287 [VEI54117.1]
GT19
  NCTC11097_02693 (LpxB) [VEI56835.1]
GT28
  NCTC11097_00109 (MurG) [VEI52515.1]
GT30
  NCTC11097_01461 (WaaA) [VEI54453.1]
GT51
  NCTC11097_01581 (Mrca_1) [VEI54687.1]
  NCTC11097_02208 (Mrca_2) [VEI55893.1]
  NCTC11097_00785 (PonA) [VEI53174.1]
GT119
  NCTC11097_02650 (MrdB) [VEI56754.1]
  NCTC11097_00986 (FtsW) [VEI53536.1]
GTnc
  NCTC11097_01277 [VEI54097.1]
  NCTC11097_00216 [VEI52620.1]
  NCTC11097_01271 [VEI54085.1]
CE4
  NCTC11097_02558 (XynD) [VEI56587.1]
CE11
  NCTC11097_00624 (LpxC) [VEI53015.1]
CE14
  NCTC11097_02290 [VEI56054.1]
CE20
  NCTC11097_01260 [VEI54063.1]
CBM38+GH32
  NCTC11097_02327 (SacC) [VEI56127.1]
CBM48+GH13
  NCTC11097_01703 (GlgB) [VEI54926.1]
CBM50
  NCTC11097_02683 [VEI56819.1]
  NCTC11097_00494 [VEI52892.1]
CBM102
  NCTC11097_01842 [VEI55201.1]
CBM103+GH16
  NCTC11097_01843 (Bgla_3) [VEI55203.1]